# Vibrio alginolyticus HNV2

Carbohydrate-active enzymes of this genome, by CAZy family (locus or protein name [GenBank protein]).
Taxonomy ID: 663
Lineage: cellular organisms; Bacteria; Pseudomonadati; Pseudomonadota; Gammaproteobacteria; Vibrionales; Vibrionaceae; Vibrio; Vibrio harveyi group
Glycoside Hydrolases (GH) in 44 proteins; GlycosylTransferases (GT) in 36 proteins; Carbohydrate Esterases (CE) in 3 proteins; Auxiliary Activitys (AA) in 2 proteins; Carbohydrate-Binding Modules (CBM) in 20 proteins

GH1 (1): K6748_15955 (AscB) [ULF75838.1]
GH2 (1): K6748_23195 [ULF75683.1]
GH3 (1): K6748_12525 (NagZ) [ULF72968.1]
GH4 (2): K6748_22075 [ULF75475.1]; K6748_02165 [ULF73828.1]
GH8 (1): K6748_11135 (BcsZ) [ULF72728.1]
GH9 (1): K6748_03030 [ULF73966.1]
GH13 (7): K6748_20140 (AmyS) [ULF75109.1]; K6748_17355 [ULF76098.1]; K6748_00040 [ULF73478.1]; K6748_18705 [ULF76353.1]; K6748_11695 (TreC) [ULF72816.1]; K6748_17255 [ULF76080.1]; K6748_17495 [ULF76124.1]
GH18+CBM5 (1): K6748_16500 [ULF75934.1]
GH19 (1): K6748_15915 [ULF75830.1]
GH19+CBM5 (1): K6748_12145 [ULF72900.1]
GH20 (2): K6748_03020 [ULF73964.1]; K6748_11380 [ULF72774.1]
GH23 (5): K6748_11920 (MltF) [ULF72860.1]; K6748_12495 (SltY) [ULF72962.1]; K6748_15560 [ULF75762.1]; K6748_12470 [ULF74933.1]; K6748_02295 (MltC) [ULF73834.1]
GH23+CBM50+CBM50+CBM50 (1): K6748_03890 [ULF74129.1]
GH32 (1): K6748_22930 [ULF75635.1]
GH36 (1): K6748_09505 [ULF72421.1]
GH73 (1): K6748_11250 (FlgJ) [ULF74927.1]
GH77 (1): K6748_17340 (MalQ) [ULF76096.1]
GH94 (1): K6748_03015 [ULF73963.1]
GH102 (1): K6748_03495 (MltA) [ULF74051.1]
GH103 (1): K6748_10805 [ULF72662.1]
GH108 (1): K6748_23715 [ULF76557.1]
GHnc (5): K6748_07525 [ULF74896.1]; K6748_10675 [ULF72639.1]; K6748_02780 [ULF73916.1]; K6748_05020 (MltG) [ULF74343.1]; K6748_11650 [ULF72807.1]
GT1 (1): K6748_13325 [ULF73121.1]
GT2 (9): K6748_13940 (fragment) [ULF73240.1]; K6748_13925 [ULF73237.1]; K6748_14040 [ULF73260.1]; K6748_11145 (BcsA) [ULF72730.1]; K6748_14085 [ULF73269.1]; K6748_14090 [ULF73270.1]; K6748_10730 [ULF72649.1]; K6748_05325 [ULF74403.1]; K6748_07835 [ULF72110.1]
GT4 (10): K6748_13885 [ULF73229.1]; K6748_13870 [ULF73226.1]; K6748_18380 [ULF76291.1]; K6748_13935 [ULF73239.1]; K6748_18395 [ULF76294.1]; K6748_13890 [ULF73230.1]; K6748_07795 [ULF72102.1]; K6748_07830 [ULF72109.1]; K6748_07805 [ULF72104.1]; K6748_07800 [ULF72103.1]
GT5 (1): K6748_10100 (GlgA) [ULF72535.1]
GT9 (2): K6748_14080 [ULF73268.1]; K6748_14010 (WaaF) [ULF73254.1]
GT19 (1): K6748_03845 (LpxB) [ULF74120.1]
GT25 (1): K6748_14005 [ULF73253.1]
GT28 (1): K6748_12940 (MurG) [ULF73047.1]
GT30 (1): K6748_14015 (WaaA) [ULF73255.1]
GT35 (1): K6748_17335 [ULF76095.1]
GT51 (3): K6748_02965 (MrcB) [ULF73953.1]; K6748_17350 (MtgA) [ULF76097.1]; K6748_01555 [ULF73723.1]
GT119 (3): K6748_12945 (FtsW) [ULF73048.1]; K6748_16675 (RodA) [ULF75968.1]; K6748_11645 (RodA) [ULF72806.1]
GT121 (1): K6748_07815 [ULF72106.1]
GTnc (1): K6748_07820 [ULF72107.1]
CE4+CBM12+CBM12 (1): K6748_02145 [ULF73825.1]
CE9 (1): K6748_11025 (NagA) [ULF72706.1]
CE11 (1): K6748_12915 (LpxC) [ULF73042.1]
AA10+CBM5 (1): K6748_16395 [ULF75914.1]
AA10+CBM73 (1): K6748_17460 (GbpA) [ULF76117.1]
CBM5 (1): K6748_07055 [ULF74709.1]
CBM5+CBM73+GH18 (1): K6748_03650 [ULF74082.1]
CBM5+GH18+CBM5 (1): K6748_20980 [ULF75264.1]
CBM34+GH13 (1): K6748_04885 (MalZ) [ULF74317.1]
CBM41+CBM48+GH13 (1): K6748_17265 (PulA) [ULF76082.1]
CBM48+GH13 (2): K6748_17345 (GlgB) [ULF76482.1]; K6748_17235 (GlgX) [ULF76076.1]
CBM50 (3): K6748_14930 [ULF73422.1]; K6748_02650 [ULF73901.1]; K6748_19500 [ULF74988.1]
CBM50+CBM50+CBM50 (1): K6748_01240 [ULF73662.1]
CBM69 (1): K6748_17250 [ULF76079.1]